Glycine cleavage in Acholeplasma laidlawii PG-8A

Genome GCF_000018785.1 (Mycoplasmota); 5 of 5 orthologous groups present.

- GcvP1, Glycine cleavage system protein P (pyridoxal-binding), N-terminal domain (COG0403; EC 1.4.4.2): ACL_RS01980 (WP_012242348.1, 437 aa)
  N(6)-[(R)-lipoyl]-L-lysyl-[glycine-cleavage complex H protein] + glycine + H(+) = N(6)-[(R)-S(8)-aminomethyldihydrolipoyl]-L-lysyl-[glycine-cleavage complex H protein] + CO2
- GcvP2, Glycine cleavage system protein P (pyridoxal-binding), C-terminal domain (COG1003; EC 1.4.4.2): ACL_RS01975 (WP_012242347.1, 485 aa)
  N(6)-[(R)-lipoyl]-L-lysyl-[glycine-cleavage complex H protein] + glycine + H(+) = N(6)-[(R)-S(8)-aminomethyldihydrolipoyl]-L-lysyl-[glycine-cleavage complex H protein] + CO2
- GcvT, Glycine cleavage system protein T (aminomethyltransferase) (COG0404; EC 2.1.2.10): ACL_RS01990 (WP_012242350.1, 358 aa)
  N(6)-[(R)-S(8)-aminomethyldihydrolipoyl]-L-lysyl-[protein] + (6S)-5,6,7,8-tetrahydrofolate = N(6)-[(R)-dihydrolipoyl]-L-lysyl-[protein] + (6R)-5,10-methylene-5,6,7,8-tetrahydrofolate + NH4(+)
- GcvH, Glycine cleavage system protein H (lipoate-binding) (COG0509): ACL_RS01985 (WP_012242349.1, 122 aa)
- Lpd, Dihydrolipoyl dehydrogenase (COG1249; EC 1.8.1.4): ACL_RS03870 (WP_012242726.1, 544 aa), ACL_RS06480 (WP_012243235.1, 458 aa)
  N(6)-[(R)-dihydrolipoyl]-L-lysyl-[protein] + NAD(+) = N(6)-[(R)-lipoyl]-L-lysyl-[protein] + NADH + H(+)
